# Pentose phosphate pathway - Taurulus bubalis (long-spined sea-scorpion)
KEGG pathway tbu00030
Organism: Taurulus bubalis (long-spined sea-scorpion)
Genes are placed on KEGG's reference pathway by orthology. The organism may not use every step.
Only part of this genome's gene assignments is listed here.
Class: Metabolism > Carbohydrate metabolism

The pentose phosphate pathway is a process of glucose turnover that produces NADPH as reducing equivalents and pentoses as essential parts of nucleotides. There are two different phases in the pathway. One is irreversible oxidative phase in which glucose-6P is converted to ribulose-5P by oxidative decarboxylation, and NADPH is generated. The other is reversible non-oxidative phase in which phosphorylated sugars are interconverted to generate xylulose-5P, ribulose-5P, and ribose-5P. Phosphoribosyl pyrophosphate (PRPP) formed from ribose-5P is an activated compound used in the biosynthesis of histidine and purine/pyrimidine nucleotides. This pathway map also shows the Entner-Doudoroff pathway where 6-P-gluconate is dehydrated and then cleaved into pyruvate and glyceraldehyde-3P.

Pentose phosphate pathway, oxidative phase, glucose-6P => ribulose-5P (module M00006, partly present):
1) beta-D-Glucose 6-phosphate => D-Glucono-1,5-lactone 6-phosphate. Reaction R02736 or R10907.
2) D-Glucono-1,5-lactone 6-phosphate => 6-Phospho-D-gluconate. Reaction R02035.
3) 6-Phospho-D-gluconate => D-Ribulose 5-phosphate. 6-Phospho-D-gluconate + NADP+ <=> D-Ribulose 5-phosphate + CO2 + NADPH + H+ (R01528, EC 1.1.1.44). Catalysed by 6-phosphogluconate dehydrogenase: pgd (306744107). Alternatively: 6-Phospho-D-gluconate + NAD+ <=> D-Ribulose 5-phosphate + CO2 + NADH + H+ (R10221, EC 1.1.1.343). Catalysed by 6-phosphogluconate dehydrogenase: pgd.

Further reactions:
- D-Fructose 6-phosphate => D-Fructose 1,6-bisphosphate. ATP + D-Fructose 6-phosphate <=> ADP + D-Fructose 1,6-bisphosphate (R00756, EC 2.7.1.11). Catalysed by 6-phosphofructokinase 1: pfkmb (306736112), LOC306738124 (306738124), LOC306743659 (306743659), pfkla (306747751), pfkpa (306750923).
- D-Fructose 1,6-bisphosphate <=> D-Glyceraldehyde 3-phosphate. D-Fructose 1,6-bisphosphate <=> Glycerone phosphate + D-Glyceraldehyde 3-phosphate (R01068, EC 4.1.2.13). Catalysed by fructose-bisphosphate aldolase, class I: aldocb (306733172), LOC306742308 (306742308), aldob (306745484), LOC306750392 (306750392), aldoab (306753701).
- alpha-D-Ribose 1-phosphate <=> D-Ribose 5-phosphate (R01057, EC 5.4.2.2). Catalysed by phosphoglucomutase: pgm1 (306738695), LOC306748572 (306748572).
